# Lipid metabolism > glycerolipid biosynthesis > phosphatidylcholine > aminoalcohol phosphotransferase

Organism: Salvia bowleyana
Source: MapMan bin assignment (PLAZA 5.0)

Genes assigned to this bin (2):
- SalBow8G2955
- SalBow8G2854

Identifier: 5.2.5.4
Parent bin: Lipid metabolism > glycerolipid biosynthesis > phosphatidylcholine
